Alpha-ribazole biosynthesis in Wylensekiella montiformis

Class: Nucleoside biosynthesis. Proteins placed by automatic annotation (unreviewed entries).

Sub-pathway: alpha-ribazole from 5,6-dimethylbenzimidazole
Step 1 of 2: nicotinate-nucleotide--dimethylbenzimidazole phosphoribosyltransferase (EC 2.4.2.21). Genes: cobT (FYJ78_05865, A0A6I2UZL0)
  5,6-dimethylbenzimidazole + nicotinate beta-D-ribonucleotide = alpha-ribazole 5'-phosphate + nicotinate + H(+) [RHEA:11196]
